A KEGG organism pathway
Organism: Gordonia pseudamarae (Prokaryotes > Bacteria > Actinomycetota > Gordonia)
The steps and any description are KEGG's general ones. This genome's genes are matched to them by orthology.

Reactions
UDP-glucose <=> UDP-glucuronate. UDP-glucose + H2O + 2 NAD+ <=> UDP-glucuronate + 2 NADH + 2 H+ (R00286, EC 1.1.1.22). Catalysed by UDPglucose 6-dehydrogenase: GII33_12225.
Xylitol <=> D-Xylulose. Xylitol + NAD+ <=> D-Xylulose + NADH + H+ (R01896, EC 1.1.1.14). Catalysed by L-iditol 2-dehydrogenase: GII33_12435.
D-Glucose 1-phosphate => UDP-glucose. UTP + D-Glucose 1-phosphate <=> Diphosphate + UDP-glucose (R00289, EC 2.7.7.9). Catalysed by UTP--glucose-1-phosphate uridylyltransferase: GII33_05675.
D-Ribulose 5-phosphate <=> D-Xylulose 5-phosphate (R01529, EC 5.1.3.1). Catalysed by ribulose-phosphate 3-epimerase: rpe (GII33_11820).

Name of this pathway: Pentose and glucuronate interconversions - Gordonia pseudamarae
KEGG pathway gpd00040
Class: Metabolism > Carbohydrate metabolism
